GDP-alpha-D-mannose biosynthesis in Tichodroma muraria

Class: Nucleotide-sugar biosynthesis. Proteins placed by automatic annotation (unreviewed entries).

Sub-pathway: alpha-D-mannose 1-phosphate from D-fructose 6-phosphate
Step 1 of 2: mannose-6-phosphate isomerase (EC 5.3.1.8). Genes: Mpi (TICMUR_R09648, A0A850ZB36)
  D-mannose 6-phosphate = D-fructose 6-phosphate [RHEA:12356]
Step 2 of 2: phosphomannomutase (EC 5.4.2.8). Genes: Pmm1 (TICMUR_R10170, A0A850Z5F0), Pmm2 (TICMUR_R05413, A0A850ZNZ3)
  alpha-D-mannose 1-phosphate = D-mannose 6-phosphate [RHEA:11140]

Not placed at a step:
Other members. Genes: Gmppba (TICMUR_R01532, A0A850ZBN9)
